EMBL GEMs Mycoplasma opalescens ATCC 27921: Amino acids and related molecules
Organism: Mycoplasma opalescens ATCC 27921
3 reactions and 1 gene.
The model file names no subsystems; reactions are grouped by the subsystem or pathway that their identifiers have in BiGG, VMH, KEGG or MetaCyc, so a group may be only a fragment of its pathway.

1. Ornithine carbamoyltransferase, EC 2.1.3.3
   Carbamoyl phosphate + L Ornithine ⇌ L-Citrulline + H+ + Phosphate  (cytosol)

2. L methionine R oxide reductase  trdrd
   Reduced thioredoxin + L methionine R oxide → H2O + L-Methionine + Oxidized thioredoxin  (cytosol)
   Genes: WP_029905806.1

3. L methionine R oxide  H2O2
   Hydrogen peroxide + L-Methionine → H2O + L methionine R oxide  (cytosol)
   Genes: WP_029905806.1